MapMan bin: Carbohydrate metabolism > fermentation > lactic acid fermentation
Species: Capsicum annuum
Database: MapMan bin assignment (PLAZA 5.0)
Identifier: 3.11.2
Parent bin: Carbohydrate metabolism > fermentation
Child terms with annotated genes: Carbohydrate metabolism > fermentation > lactic acid fermentation > L-lactate dehydrogenase (2)

Carbohydrate metabolism > fermentation > lactic acid fermentation > L-lactate dehydrogenase (2):
CAN.G1227.9, CAN.G1218.7
